Cell division > cell cycle organisation > sister chromatid separation > cohesin loading > SCC2-SCC4 adherin complex > adherin (SCC4)
Spirodela polyrhiza, MapMan bin assignment (MapMan store resource 545)

Identifier: 13.2.5.2.1.2
Parent bin: Cell division > cell cycle organisation > sister chromatid separation > cohesin loading > SCC2-SCC4 adherin complex

Genes assigned to this bin (1):
- spipo3g0009200
